Limonene and pinene degradation in Kocuria marina
Subsystem of 223184.29 (emmamglass/ProbioticsAndWomensHealth), a genome-scale metabolic model of Kocuria marina. It holds 8 reactions and 13 genes.
The model file names no subsystems; reactions are grouped by the subsystem or pathway that their identifiers have in BiGG, VMH, KEGG or MetaCyc, so a group may be only a fragment of its pathway.
Identifiers like sld:T261_0279 are KEGG genes, often of other species, which seem to stand in for this genome's matching genes.

- Perillaldehyde + H2O + NAD <-> Perillic acid + NADH + 2 H+ in the cytosol. Aldehyde:NAD+ oxidoreductase (EC 1.2.1.3), encoded by sld:T261_0279 or bme:BMEII0141.
- (4S,7R)-4-Isopropenyl-7-methyl-2-oxo-oxepanone + H2O -> (3S)-6-Hydroxy-3-isopropenyl-heptanoate + H+ in the cytosol. 4-isopropenyl-7-methyloxepan-2-one lactonohydrolase (EC 3.1.1.83), encoded by lmoi:VV02_08280 or lmoi:VV02_16325 or soo:FBF35_03265.
- cis-2-Methyl-5-isopropylhexa-2,5-dienoyl-CoA + H2O <-> 3-Hydroxy-2,6-dimethyl-5-methylene-heptanoyl-CoA in the cytosol. cis-2-Methyl-5-isopropylhexa-2,5-dienoyl-CoA hydro-lyase (EC 4.2.1.17), encoded by kod:HBK84_10470 or kii:KocCE7_00710 or kim:G3T16_07190.
- trans-2-Methyl-5-isopropylhexa-2,5-dienoyl-CoA + H2O <-> 3-Hydroxy-2,6-dimethyl-5-methylene-heptanoyl-CoA in the cytosol. trans-2-Methyl-5-isopropylhexa-2,5-dienoyl-CoA hydro-lyase (EC 4.2.1.17), encoded by kod:HBK84_10470 or kii:KocCE7_00710 or kim:G3T16_07190.
- (+)-Limonene + NADPH + O2 + H+ -> Limonene oxide + H2O + NADP in the cytosol. limonene,NADPH:oxygen oxidoreductase (EC 1.14.13.107), encoded by sfk:KY5_6779 or sct:SCAT_0119 or spha:D3Y57_19625 or mthn:4412656_02907 or psee:FRP1_17430.
- Limonene + NADH + O2 + H+ -> (4S)-Limonene-1,2-epoxide + H2O + NAD in the cytosol. (S)-limonene,NADH:oxygen oxidoreductase (EC 1.14.13.107), encoded by sfk:KY5_6779 or sct:SCAT_0119 or spha:D3Y57_19625 or mthn:4412656_02907 or psee:FRP1_17430.
- NADH + O2 + H+ + (+)-Limonene -> H2O + NAD + Limonene oxide in the cytosol. Limonene 1,2-Monooxygenase (EC 1.14.13.107), encoded by sfk:KY5_6779 or sct:SCAT_0119 or spha:D3Y57_19625 or mthn:4412656_02907 or psee:FRP1_17430.
- NADPH + O2 + H+ + Limonene -> H2O + NADP + (4S)-Limonene-1,2-epoxide in the cytosol. (S)-limonene,NADPH:oxygen oxidoreductase (EC 1.14.13.107), encoded by sfk:KY5_6779 or sct:SCAT_0119 or spha:D3Y57_19625 or mthn:4412656_02907 or psee:FRP1_17430.

Genes: sld:T261_0279, bme:BMEII0141, lmoi:VV02_08280, lmoi:VV02_16325, soo:FBF35_03265, kod:HBK84_10470, kii:KocCE7_00710, kim:G3T16_07190, sfk:KY5_6779, sct:SCAT_0119, spha:D3Y57_19625, mthn:4412656_02907, psee:FRP1_17430